Organism: Chlamydomonas reinhardtii
Source: MapMan bin assignment (PLAZA 5.0)

Genes assigned to this bin (3):
- CHLRE_05g234801v5 (uncharacterized protein)
- CHLRE_12g498750v5 (uncharacterized protein)
- CHLRE_17g698600v5 (uncharacterized protein)

MapMan bin: Lipid metabolism > lipid degradation > triacylglycerol lipase activities > diacyl-/triacylglycerol lipase activities > lipase (LIP)
Identifier: 5.7.1.2.2
Parent bin: Lipid metabolism > lipid degradation > triacylglycerol lipase activities > diacyl-/triacylglycerol lipase activities
